# RNA biosynthesis > RNA polymerase II-dependent transcription > transcription co-activation > SAGA complex > SPT recruitment module > component ADA1

Organism: Manihot esculenta
Source: MapMan bin assignment (MapMan store resource 540)

Genes assigned to this bin (8):
- LOC110604106 (uncharacterized LOC110604106)
- LOC110611270 (uncharacterized LOC110611270)
- LOC110612632 (uncharacterized LOC110612632)
- LOC110625030 (uncharacterized LOC110625030)
- LOC110626541 (uncharacterized LOC110626541)
- LOC110630553 (uncharacterized LOC110630553)
- manes.12g110900
- manes.s032100

Identifier: 15.3.4.3.3.2
Parent bin: RNA biosynthesis > RNA polymerase II-dependent transcription > transcription co-activation > SAGA complex > SPT recruitment module
